Organism: Amborella trichopoda
Source: AmborellaCyc enzyme list, placed on PMN pathways by enzyme name (computationally predicted pathway/genome database)

Reaction steps:
1. L-alanine + 2-oxoglutarate <=> pyruvate + L-glutamate (EC 2.6.1.2)
   no enzyme is linked to this step in the database
2. L-glutamate + H2O + NAD+ => 2-oxoglutarate + ammonium + NADH + H+ (EC 1.4.1.2)
   enzyme: NAD-dependent glutamate dehydrogenase, encoded by V1.0_SCAFFOLD00004.40, V1.0_SCAFFOLD00002.157
3. pyruvate + NADH + H+ <=> (R)-lactate + NAD+ (EC 1.1.1.28)
   no enzyme is linked to this step in the database
   follows step 1

Genes (2): V1.0_SCAFFOLD00004.40, V1.0_SCAFFOLD00002.157

This is the pathway L-alanine degradation II (to D-lactate)

Identifier: ALACAT2-PWY
Pathway class: L-alanine Degradation
Evidence in the reference record: computational

Summary (from the reference record of this pathway):
Summary from MetaCyc: Some anaerobic bacteria can ferment amino acids. [Clostridium] propionicum can ferment L-alanine as shown in this pathway and the associated pathway link. The amino group of L-alanine is transferred to 2-oxoglutarate, resulting in the formation of pyruvate and L-glutamate. 2-oxoglutarate is regenerated by NAD-dependent glutamate dehydrogenase, producing ammonia. pyruvate is reduced to (R)-lactate ((R)-lactate), which is subsequently reduced to propanoate. Pyruvate can also be oxidized to acetate and CO2 [PMID 6586495, 12603323, 11784332]. For information about the full pathway, see L-alanine fermentation to propanoate and acetate.
